Organism: Oryza brachyantha
Source: MapMan bin assignment (PLAZA 5.0)

Genes assigned to this bin (1):
- LOC102705618

MapMan bin: RNA biosynthesis > transcriptional regulation > transcription factor (LFY)
Identifier: 15.5.38
Parent bin: RNA biosynthesis > transcriptional regulation
